KBase model GCF_000769655.1: Transport
Organism: Thermococcus eurythermalis
42 reactions and 21 genes.
The model file names no subsystems; reactions are grouped by the subsystem or pathway that their identifiers have in BiGG, VMH, KEGG or MetaCyc, so a group may be only a fragment of its pathway.

1. oligopeptide-transporting ATPase (rxn05542_c0), EC 3.6.3.23, 3.A.1.5.-
   H2O [cytosol] + ATP [cytosol] + L-alanylglycine [extracellular space] -> ADP [cytosol] + Phosphate [cytosol] + H+ [cytosol] + L-alanylglycine [cytosol]
   Genes: TEU_RS00370

2. Dipeptide transport via ABC system (ala-thr) (rxn05545_c0), EC 3.A.1.5.-
   H2O [cytosol] + ATP [cytosol] + ala-L-Thr-L [extracellular space] -> ADP [cytosol] + Phosphate [cytosol] + H+ [cytosol] + ala-L-Thr-L [cytosol]
   Genes: TEU_RS00370

3. phosphate ABC transporter permease protein (rxn11268_c0)
   PPi [cytosol] + H+ [cytosol] -> PPi [extracellular space] + H+ [extracellular space]
   Genes: TEU_RS01880 and TEU_RS01665 and TEU_RS07570

4. Dipeptide transport via ABC system (ala-glu) (rxn05541_c0), EC 3.A.1.5.-
   H2O [cytosol] + ATP [cytosol] + ala-L-glu-L [extracellular space] -> ADP [cytosol] + Phosphate [cytosol] + H+ [cytosol] + ala-L-glu-L [cytosol]
   Genes: TEU_RS00370

5. oligopeptide-transporting ATPase (rxn05539_c0), EC 3.6.3.23, 3.A.1.5.-
   H2O [cytosol] + ATP [cytosol] + Cys-Gly [extracellular space] -> ADP [cytosol] + Phosphate [cytosol] + H+ [cytosol] + Cys-Gly [cytosol]
   Genes: TEU_RS00370

6. oligopeptide-transporting ATPase (rxn05535_c0), EC 3.6.3.23, 3.A.1.5.-
   H2O [cytosol] + ATP [cytosol] + Gly-Met [extracellular space] -> ADP [cytosol] + Phosphate [cytosol] + H+ [cytosol] + Gly-Met [cytosol]
   Genes: TEU_RS00370

7. oligopeptide-transporting ATPase (rxn05533_c0), EC 3.6.3.23, 3.A.1.5.-
   H2O [cytosol] + ATP [cytosol] + ala-L-asp-L [extracellular space] -> ADP [cytosol] + Phosphate [cytosol] + H+ [cytosol] + ala-L-asp-L [cytosol]
   Genes: TEU_RS00370

8. Gly-Phe ABC transporters (rxn12850_c0), EC 3.A.1.5.-
   H2O [cytosol] + ATP [cytosol] + Gly-Phe [extracellular space] -> ADP [cytosol] + Phosphate [cytosol] + H+ [cytosol] + Gly-Phe [cytosol]
   Genes: TEU_RS00370

9. Gly-Cys ABC transporters (rxn12848_c0), EC 3.A.1.5.-
   H2O [cytosol] + ATP [cytosol] + Gly-Cys [extracellular space] -> ADP [cytosol] + Phosphate [cytosol] + H+ [cytosol] + Gly-Cys [cytosol]
   Genes: TEU_RS00370

10. oligopeptide-transporting ATPase (rxn05547_c0), EC 3.6.3.23, 3.A.1.5.-
   H2O [cytosol] + ATP [cytosol] + Gly-Gln [extracellular space] -> ADP [cytosol] + Phosphate [cytosol] + H+ [cytosol] + Gly-Gln [cytosol]
   Genes: TEU_RS00370

11. iron (III) dicitrate transport via ABC system (rxn05557_c0)
   H2O [cytosol] + ATP [cytosol] + 2 Citrate [extracellular space] + fe3 [extracellular space] -> ADP [cytosol] + Phosphate [cytosol] + H+ [cytosol] + 2 Citrate [cytosol] + fe3 [cytosol]
   Genes: TEU_RS09955

12. ATP phosphohydrolase (vitamin B12-importing) (rxn05515_c0), EC 3.6.3.33
   H2O [cytosol] + ATP [cytosol] + Vitamin B12r [extracellular space] -> ADP [cytosol] + Phosphate [cytosol] + H+ [cytosol] + Vitamin B12r [cytosol]
   Genes: TEU_RS08225 and TEU_RS08795 and TEU_RS09635 and TEU_RS08220 and TEU_RS01120

13. Mg2+-importing ATPase (rxn10571_c0), EC 3.6.3.2, 7.2.2.m
   H2O [cytosol] + ATP [cytosol] + Mg [extracellular space] -> ADP [cytosol] + Phosphate [cytosol] + H+ [cytosol] + Mg [cytosol]

14. monosaccharide-transporting ATPase (rxn05549_c0), EC 3.6.3.17
   H2O [cytosol] + ATP [cytosol] + Thyminose [extracellular space] -> ADP [cytosol] + Phosphate [cytosol] + H+ [cytosol] + Thyminose [cytosol]
   Genes: TEU_RS08640 and TEU_RS08630 and TEU_RS08635

15. Arsenate transporter (rxn05506_c0)
   Arsenate [cytosol] -> Arsenate [extracellular space]
   Genes: TEU_RS06990

16. Inorganic phosphate transporter (rxn05312_c0), EC 2.A.20.-.-
   Phosphate [cytosol] + H+ [cytosol] -> Phosphate [extracellular space] + H+ [extracellular space]
   Genes: TEU_RS01880 and TEU_RS01665 and TEU_RS07570

17. ZN2t4 (rxn05315_c0)
   Zn2+ [cytosol] + H+ [extracellular space] + K+ [extracellular space] <-> Zn2+ [extracellular space] + H+ [cytosol] + K+ [cytosol]
   Genes: TEU_RS06300

18. Gly-Try ABC transporters (rxn12851_c0), EC 3.A.1.5.-
   H2O [cytosol] + ATP [cytosol] + Gly-Tyr [extracellular space] -> ADP [cytosol] + Phosphate [cytosol] + H+ [cytosol] + Gly-Tyr [cytosol]
   Genes: TEU_RS00370

19. Proton sodium antiport (rxn05209_c0)
   H+ [cytosol] + Na+ [extracellular space] <-> H+ [extracellular space] + Na+ [cytosol]
   Genes: (TEU_RS02835 and TEU_RS02840) or (TEU_RS02835 and TEU_RS02840)

20. chlorideion transport out via diffusion (rxn10473_c0)
   Cl- [cytosol] <-> Cl- [extracellular space]
   Genes: TEU_RS07020

21. oligopeptide-transporting ATPase (rxn05544_c0), EC 3.6.3.23, 3.A.1.5.-
   H2O [cytosol] + ATP [cytosol] + Ala-Leu [extracellular space] -> ADP [cytosol] + Phosphate [cytosol] + H+ [cytosol] + Ala-Leu [cytosol]
   Genes: TEU_RS00370

22. cadminum transport out via antiport (rxn05517_c0)
   H+ [extracellular space] + K+ [extracellular space] + Cd2+ [cytosol] <-> H+ [cytosol] + K+ [cytosol] + Cd2+ [extracellular space]
   Genes: TEU_RS06300

23. oligopeptide-transporting ATPase (rxn05537_c0), EC 3.6.3.23
   H2O [cytosol] + ATP [cytosol] + gly-asp-L [extracellular space] -> ADP [cytosol] + Phosphate [cytosol] + H+ [cytosol] + gly-asp-L [cytosol]
   Genes: TEU_RS00370

24. Fe(III)dicitrate-ABC transport (rxn05189_c0), EC 3.6.3.34, 7.2.2.r
   H2O [cytosol] + ATP [cytosol] + Fe(III)dicitrate [extracellular space] -> ADP [cytosol] + Phosphate [cytosol] + H+ [cytosol] + Fe(III)dicitrate [cytosol]
   Genes: TEU_RS09955

25. Hypoxanthine ion-coupled transport (rxn05201_c0)
   H+ [extracellular space] + HYXN [extracellular space] <-> H+ [cytosol] + HYXN [cytosol]
   Genes: TEU_RS04950

26. Dipeptide transport via ABC system (gly-pro-L) (rxn05538_c0), EC 3.A.1.5.-
   H2O [cytosol] + ATP [cytosol] + gly-pro-L [extracellular space] -> ADP [cytosol] + Phosphate [cytosol] + H+ [cytosol] + gly-pro-L [cytosol]
   Genes: TEU_RS00370

27. D-ribose transport out via ABC system (rxn05644_c0), EC 3.A.1.2.-
   H2O [cytosol] + ATP [cytosol] + D-Ribose [cytosol] -> ADP [cytosol] + Phosphate [cytosol] + H+ [cytosol] + D-Ribose [extracellular space]
   Genes: TEU_RS08630 and TEU_RS08640 and TEU_RS08635

28. Gly-Leu ABC transporters (rxn12849_c0), EC 3.A.1.5.-
   H2O [cytosol] + ATP [cytosol] + Gly-Leu [extracellular space] -> ADP [cytosol] + Phosphate [cytosol] + H+ [cytosol] + Gly-Leu [cytosol]
   Genes: TEU_RS00370

29. Biotin ABC transporter (rxn05223_c0)
   H2O [cytosol] + ATP [cytosol] + BIOT [extracellular space] -> ADP [cytosol] + Phosphate [cytosol] + H+ [cytosol] + BIOT [cytosol]
   Genes: TEU_RS07905

30. O2 transport via diffusion (rxn05468_c0)
   O2 [extracellular space] <-> O2 [cytosol]

31. Vitamin ABC transport (rxn05187_c0)
   H2O [cytosol] + ATP [cytosol] + Vitamin B12 [extracellular space] -> ADP [cytosol] + Phosphate [cytosol] + H+ [cytosol] + Vitamin B12 [cytosol]
   Genes: TEU_RS08225 and TEU_RS08795 and TEU_RS09635 and TEU_RS08220 and TEU_RS01120

32. Dipeptide transport via ABC system (gly-glu) (rxn05534_c0)
   H2O [cytosol] + ATP [cytosol] + gly-glu-L [extracellular space] -> ADP [cytosol] + Phosphate [cytosol] + H+ [cytosol] + gly-glu-L [cytosol]
   Genes: TEU_RS00370

33. oligopeptide-transporting ATPase (rxn05540_c0), EC 3.6.3.23, 3.A.1.5.-
   H2O [cytosol] + ATP [cytosol] + Ala-Gln [extracellular space] -> ADP [cytosol] + Phosphate [cytosol] + H+ [cytosol] + Ala-Gln [cytosol]
   Genes: TEU_RS00370

34. Uracil permease (rxn05197_c0), EC 2.A.40.-.-
   H+ [extracellular space] + Uracil [extracellular space] <-> H+ [cytosol] + Uracil [cytosol]
   Genes: TEU_RS08245

35. Dipeptide transport via ABC system (met-ala) (rxn05536_c0), EC 3.A.1.5.-
   H2O [cytosol] + ATP [cytosol] + met-L-ala-L [extracellular space] -> ADP [cytosol] + Phosphate [cytosol] + H+ [cytosol] + met-L-ala-L [cytosol]
   Genes: TEU_RS00370

36. Dipeptide transport via ABC system (gly-asn) (rxn05546_c0), EC 3.A.1.5.-
   H2O [cytosol] + ATP [cytosol] + gly-asn-L [extracellular space] -> ADP [cytosol] + Phosphate [cytosol] + H+ [cytosol] + gly-asn-L [cytosol]
   Genes: TEU_RS00370

37. oligopeptide-transporting ATPase (rxn05543_c0), EC 3.6.3.23, 3.A.1.5.-
   H2O [cytosol] + ATP [cytosol] + Ala-His [extracellular space] -> ADP [cytosol] + Phosphate [cytosol] + H+ [cytosol] + Ala-His [cytosol]
   Genes: TEU_RS00370

38. CO2 transporter via diffusion (rxn05467_c0)
   CO2 [extracellular space] <-> CO2 [cytosol]

39. Copper transport via ABC system (rxn10481_c0)
   H2O [cytosol] + ATP [cytosol] + Cu2+ [extracellular space] -> ADP [cytosol] + Phosphate [cytosol] + Cu2+ [cytosol] + H+ [cytosol]

40. Ammonia transport via diffusion (rxn05466_c0)
   NH3 [extracellular space] -> NH3 [cytosol]

41. cobalt transport in/out via permease (no H+) (rxn10474_c0)
   Co2+ [extracellular space] -> Co2+ [cytosol]

42. sulfate transport in via proton symport (rxn05651_c0), EC 2.A.53.-.-
   Sulfate [extracellular space] + H+ [extracellular space] -> Sulfate [cytosol] + H+ [cytosol]

Genes: TEU_RS00370, TEU_RS01880, TEU_RS01665, TEU_RS07570, TEU_RS09955, TEU_RS08225, TEU_RS08795, TEU_RS09635, TEU_RS08220, TEU_RS01120, TEU_RS08640, TEU_RS08630, TEU_RS08635, TEU_RS06990, TEU_RS06300, TEU_RS02835, TEU_RS02840, TEU_RS07020, TEU_RS04950, TEU_RS07905, TEU_RS08245